MapMan bin: Nutrient uptake > nitrogen assimilation > ammonium assimilation > glutamine synthetase activities
Species: Tarenaya hassleriana
Database: MapMan bin assignment (PLAZA 5.0)
Identifier: 25.1.4.1
Parent bin: Nutrient uptake > nitrogen assimilation > ammonium assimilation
Child terms with annotated genes: Nutrient uptake > nitrogen assimilation > ammonium assimilation > glutamine synthetase activities > cytosolic glutamine synthetase (GLN1) (5); Nutrient uptake > nitrogen assimilation > ammonium assimilation > glutamine synthetase activities > plastidial glutamine synthetase (GLN2) (2)

Nutrient uptake > nitrogen assimilation > ammonium assimilation > glutamine synthetase activities > cytosolic glutamine synthetase (GLN1) (5):
THA.LOC104802940, THA.LOC104805629, THA.LOC104820336, THA.LOC104821826, THA.LOC104823838

Nutrient uptake > nitrogen assimilation > ammonium assimilation > glutamine synthetase activities > plastidial glutamine synthetase (GLN2) (2):
- THA.LOC104826605
- THA.LOC104815345
